One subsystem of EMBL GEMs Xuhuaishuia manganoxidans DY6 4, a genome-scale metabolic model of Xuhuaishuia manganoxidans DY6 4: 12 reactions and 10 genes.
The model file names no subsystems; reactions are grouped by the subsystem or pathway that their identifiers have in BiGG, VMH, KEGG or MetaCyc, so a group may be only a fragment of its pathway.

1. Glycolaldehyde dehydrogenase, EC 1.2.1.21
   Glycolaldehyde + H2O + Nicotinamide adenine dinucleotide -> Glycolate + 2 H+ + Nicotinamide adenine dinucleotide - reduced  (cytosol)
   Genes: WP_076979612.1

2. 2-amino-4-hydroxy-6-hydroxymethyldihydropteridine diphosphokinase
   ATP + 2 Amino 4 hydroxy 6 hydroxymethyl 7 8 dihydropteridine -> AMP + H+ + 2 Amino 4 hydroxy 6 hydroxymethyl 7 8 dihydropteridine diphosphate  (cytosol)
   Genes: WP_076980106.1

3. Dihydropteroate synthase, EC 2.5.1.15
   4-Aminobenzoate + 2 Amino 4 hydroxy 6 hydroxymethyl 7 8 dihydropteridine diphosphate -> Dihydropteroate + Diphosphate  (cytosol)
   Genes: WP_076979319.1 or WP_076980106.1

4. Methylenetetrahydrofolate dehydrogenase (NADP), EC 1.5.1.5
   5,10-Methylenetetrahydrofolate + Nicotinamide adenine dinucleotide phosphate <-> 5,10-Methenyltetrahydrofolate + Nicotinamide adenine dinucleotide phosphate - reduced  (cytosol)
   Genes: WP_076979910.1

5. Methenyltetrahydrofolate cyclohydrolase, EC 3.5.4.9
   H2O + 5,10-Methenyltetrahydrofolate <-> 10-Formyltetrahydrofolate + H+  (cytosol)
   Genes: WP_076979910.1 or WP_076980331.1

6. Tetrahydrofolate aminomethyltransferase, EC 2.1.2.10
   H2O + 5,10-Methenyltetrahydrofolate -> 5-Formyltetrahydrofolate + H+  (cytosol)
   Genes: WP_076980287.1

7. Aminomethyltransferase, EC 2.1.2.10
   5-Formyltetrahydrofolate + H+ -> H2O + 5,10-Methenyltetrahydrofolate  (cytosol)
   Genes: WP_076979205.1 or WP_083707891.1

8. 5-Formyltetrahydrofolate, EC 2.1.2.5
   5-Formyltetrahydrofolate + L-Glutamate + H+ -> 5,6,7,8-Tetrahydrofolate + N-Formyl-L-glutamate  (cytosol)

9. Formate-tetrahydrofolate ligase, EC 6.3.4.3
   ATP + Formate + 5,6,7,8-Tetrahydrofolate -> 10-Formyltetrahydrofolate + ADP + Phosphate  (cytosol)
   Genes: WP_076980331.1

10. Methylenetetrahydrofolate dehydrogenase  NAD, EC 1.5.1.15
   5,10-Methylenetetrahydrofolate + Nicotinamide adenine dinucleotide -> 5,10-Methenyltetrahydrofolate + Nicotinamide adenine dinucleotide - reduced  (cytosol)
   Genes: WP_083707912.1

11. 5,10-methylenetetrahydrofolate reductase (NADH), EC 1.5.1.20
   2 H+ + 5,10-Methylenetetrahydrofolate + Nicotinamide adenine dinucleotide - reduced -> 5-Methyltetrahydrofolate + Nicotinamide adenine dinucleotide  (cytosol)
   Genes: WP_076978944.1

12. 5,10-methylenetetrahydrofolate reductase (NADH), EC 1.5.1.20
   H+ + 5,10-Methylenetetrahydrofolate + Nicotinamide adenine dinucleotide - reduced -> 5-Methyltetrahydrofolate + Nicotinamide adenine dinucleotide  (cytosol)
   Genes: WP_076978944.1

Genes: WP_076979319.1, WP_076980106.1, WP_076979205.1, WP_083707891.1, WP_076980331.1, WP_076979612.1, WP_076979910.1, WP_083707912.1, WP_076978944.1, WP_076980287.1

Subsystem: Folate Metabolism